MapMan bin: Protein modification > phosphorylation > TKL protein kinase superfamily > LRR-VIII protein kinase families > protein kinase (LRR-VIII-1)
Species: Eucalyptus grandis
Database: MapMan bin assignment (PLAZA 5.0)
Identifier: 18.4.1.8.1
Parent bin: Protein modification > phosphorylation > TKL protein kinase superfamily > LRR-VIII protein kinase families

Genes assigned to this bin (17):
LOC104427329, LOC104452433, LOC104433480, Eucgr.G00041, LOC104432910, LOC104452437, LOC104432946, LOC104433452, LOC104433485, LOC104433467, LOC104433495, LOC104452436, LOC104422339, LOC104454310, Eucgr.G00038, LOC104452438, LOC104432933
